MapMan bin: Cellular respiration > glycolysis > methylglyoxal degradation > hydroxy-acyl-glutathione hydrolase (GLX2)
Species: Digitaria exilis
Database: MapMan bin assignment (PLAZA 5.0)
Identifier: 2.1.2.2
Parent bin: Cellular respiration > glycolysis > methylglyoxal degradation

Genes assigned to this bin (4):
- Dexi9B01G0035520
- Dexi2A01G0023200
- Dexi9A01G0036820
- Dexi2B01G0021860
